AMP biosynthesis via salvage pathway in Pelagomonas calceolata

Class: Purine metabolism. Proteins placed by automatic annotation (unreviewed entries).

Sub-pathway: AMP from adenosine
Step 1 of 1: adenosine kinase (EC 2.7.1.20). Genes: PECAL_4P09690 (A0A8J2X447)
  adenosine + ATP = AMP + ADP + H(+) [RHEA:20824]

Not placed at a step:
Other members. Genes: PECAL_4P10160 (A0A8J2SK18)
